A KEGG organism pathway
Organism: Rathayibacter tritici (Prokaryotes > Bacteria > Actinomycetota > Rathayibacter)
Derived from the reference map by orthology, which does not show that the pathway is active here.
Only part of this genome's gene assignments is listed here.

Reaction sequence 1:
Step 1: Acetyl-CoA <=> Acetyl phosphate. Acetyl-CoA + Orthophosphate <=> CoA + Acetyl phosphate (R00230, EC 2.3.1.8). Catalysed by phosphate acetyltransferase: A6122_2173.
Step 2: Acetyl phosphate <=> Acetate. ATP + Acetate <=> ADP + Acetyl phosphate (R00315, EC 2.7.2.1). Catalysed by acetate kinase: A6122_2172.

Further reactions:
- 2-Oxoglutarate + Taurine => L-Glutamate + Sulfoacetaldehyde. Taurine + 2-Oxoglutarate <=> Sulfoacetaldehyde + L-Glutamate (R01684, EC 2.6.1.55). Catalysed by taurine---2-oxoglutarate transaminase: A6122_0475.
- Taurine => 5-L-Glutamyl-taurine. (5-L-Glutamyl)-peptide + Taurine <=> Peptide + 5-L-Glutamyl-taurine (R01687, EC 2.3.2.2). Catalysed by gamma-glutamyltranspeptidase / glutathione hydrolase: A6122_2571, A6122_2840.
- L-Alanine <=> Pyruvate. L-Alanine + NAD+ + H2O <=> Pyruvate + Ammonia + NADH + H+ (R00396, EC 1.4.1.1). Catalysed by alanine dehydrogenase: A6122_1080.

The pathway described above: Taurine and hypotaurine metabolism - Rathayibacter tritici
KEGG pathway rtn00430
Class: Metabolism > Metabolism of other amino acids

Modules complete in this genome:
- Phosphate acetyltransferase-acetate kinase pathway, acetyl-CoA => acetate (M00579)
